AMP biosynthesis via salvage pathway in Vibrio quintilis

Class: Purine metabolism. Proteins placed by automatic annotation (unreviewed entries).

Sub-pathway: AMP from ADP
Step 1 of 1: adenylate kinase (EC 2.7.4.3). Genes: adk (VQ7734_03739, A0A1M7YZ49)
  AMP + ATP = 2 ADP [RHEA:12973]

Sub-pathway: AMP from adenine
Step 1 of 1: adenine phosphoribosyltransferase (EC 2.4.2.7). Genes: apt (VQ7734_03578, A0A1M7YYT6)
  AMP + diphosphate = 5-phospho-alpha-D-ribose 1-diphosphate + adenine [RHEA:16609]
